A KEGG organism pathway
Organism: Methylococcus geothermalis (Prokaryotes > Bacteria > other Gammaproteobacteria > Methylococcus)
Genes are placed on KEGG's reference pathway by orthology. The organism may not use every step.

Reaction sequence 1
1) 5-Phospho-alpha-D-ribose 1-diphosphate + L-Glutamine => 5-Phosphoribosylamine. 5-Phosphoribosylamine + Diphosphate + L-Glutamate <=> L-Glutamine + 5-Phospho-alpha-D-ribose 1-diphosphate + H2O (R01072, EC 2.4.2.14). Catalysed by amidophosphoribosyltransferase: purF (GNH96_05480).
2) 5-Phosphoribosylamine => 5'-Phosphoribosylglycinamide. ATP + 5-Phosphoribosylamine + Glycine <=> ADP + Orthophosphate + 5'-Phosphoribosylglycinamide (R04144, EC 6.3.4.13). Catalysed by phosphoribosylamine---glycine ligase: purD (GNH96_01565).
3) 5'-Phosphoribosylglycinamide => 5'-Phosphoribosyl-N-formylglycinamide. Formate + ATP + 5'-Phosphoribosylglycinamide <=> ADP + Orthophosphate + 5'-Phosphoribosyl-N-formylglycinamide (R06974, EC 6.3.1.21). Catalysed by phosphoribosylglycinamide formyltransferase 2: purT (GNH96_07105).
4) 5'-Phosphoribosyl-N-formylglycinamide => 2-(Formamido)-N1-(5'-phosphoribosyl)acetamidine. ATP + 5'-Phosphoribosyl-N-formylglycinamide + L-Glutamine + H2O <=> ADP + Orthophosphate + 2-(Formamido)-N1-(5'-phosphoribosyl)acetamidine + L-Glutamate (R04463, EC 6.3.5.3). Catalysed by phosphoribosylformylglycinamidine synthase: purL (GNH96_06010).
5) 2-(Formamido)-N1-(5'-phosphoribosyl)acetamidine => Aminoimidazole ribotide. ATP + 2-(Formamido)-N1-(5'-phosphoribosyl)acetamidine <=> ADP + Orthophosphate + Aminoimidazole ribotide (R04208, EC 6.3.3.1). Catalysed by phosphoribosylformylglycinamidine cyclo-ligase: purM (GNH96_13980).
6) Aminoimidazole ribotide => 5-Carboxyamino-1-(5-phospho-D-ribosyl)imidazole. ATP + Aminoimidazole ribotide + HCO3- <=> ADP + Orthophosphate + 5-Carboxyamino-1-(5-phospho-D-ribosyl)imidazole (R07404, EC 6.3.4.18). Catalysed by 5-(carboxyamino)imidazole ribonucleotide synthase: GNH96_15655.
7) 5-Carboxyamino-1-(5-phospho-D-ribosyl)imidazole <=> 1-(5-Phospho-D-ribosyl)-5-amino-4-imidazolecarboxylate (R07405, EC 5.4.99.18). Catalysed by 5-(carboxyamino)imidazole ribonucleotide mutase: purE (GNH96_15660).
8) 1-(5-Phospho-D-ribosyl)-5-amino-4-imidazolecarboxylate <=> 1-(5'-Phosphoribosyl)-5-amino-4-(N-succinocarboxamide)-imidazole. ATP + 1-(5-Phospho-D-ribosyl)-5-amino-4-imidazolecarboxylate + L-Aspartate <=> ADP + Orthophosphate + 1-(5'-Phosphoribosyl)-5-amino-4-(N-succinocarboxamide)-imidazole (R04591, EC 6.3.2.6). Catalysed by phosphoribosylaminoimidazole-succinocarboxamide synthase: GNH96_02470.
9) 1-(5'-Phosphoribosyl)-5-amino-4-(N-succinocarboxamide)-imidazole <=> 1-(5'-Phosphoribosyl)-5-amino-4-imidazolecarboxamide. 1-(5'-Phosphoribosyl)-5-amino-4-(N-succinocarboxamide)-imidazole <=> Fumarate + 1-(5'-Phosphoribosyl)-5-amino-4-imidazolecarboxamide (R04559, EC 4.3.2.2). Catalysed by adenylosuccinate lyase: purB (GNH96_09755).
10) 1-(5'-Phosphoribosyl)-5-amino-4-imidazolecarboxamide => 1-(5'-Phosphoribosyl)-5-formamido-4-imidazolecarboxamide. 10-Formyltetrahydrofolate + 1-(5'-Phosphoribosyl)-5-amino-4-imidazolecarboxamide <=> Tetrahydrofolate + 1-(5'-Phosphoribosyl)-5-formamido-4-imidazolecarboxamide (R04560, EC 2.1.2.3). Catalysed by phosphoribosylaminoimidazolecarboxamide formyltransferase / IMP cyclohydrolase: purH (GNH96_10390).
11) 1-(5'-Phosphoribosyl)-5-formamido-4-imidazolecarboxamide <=> IMP. IMP + H2O <=> 1-(5'-Phosphoribosyl)-5-formamido-4-imidazolecarboxamide (R01127, EC 3.5.4.10). Catalysed by phosphoribosylaminoimidazolecarboxamide formyltransferase / IMP cyclohydrolase: purH.

Reaction sequence 2
1) IMP => Xanthosine 5'-phosphate. IMP + NAD+ + H2O <=> Xanthosine 5'-phosphate + NADH + H+ (R01130, EC 1.1.1.205). Catalysed by IMP dehydrogenase: guaB (GNH96_03060).
2) Xanthosine 5'-phosphate => GMP. ATP + Xanthosine 5'-phosphate + Ammonia <=> AMP + Diphosphate + GMP (R01230, EC 6.3.5.2). Catalysed by GMP synthase (glutamine-hydrolysing): guaA (GNH96_03055). Alternatively: ATP + Xanthosine 5'-phosphate + L-Glutamine + H2O <=> AMP + Diphosphate + GMP + L-Glutamate (R01231, EC 6.3.5.2). Catalysed by GMP synthase (glutamine-hydrolysing): guaA.
3) GMP <=> GDP. ATP + GMP <=> ADP + GDP (R00332, EC 2.7.4.8). Catalysed by guanylate kinase: GNH96_03275.
4) GDP <=> GTP. ATP + GDP <=> ADP + GTP (R00330, EC 2.7.4.6). Catalysed by nucleoside-diphosphate kinase: GNH96_03420.

Reaction sequence 3
1) IMP => N6-(1,2-Dicarboxyethyl)-AMP. GTP + IMP + L-Aspartate <=> GDP + Orthophosphate + N6-(1,2-Dicarboxyethyl)-AMP (R01135, EC 6.3.4.4). Catalysed by adenylosuccinate synthase: GNH96_07255.
2) N6-(1,2-Dicarboxyethyl)-AMP => AMP. N6-(1,2-Dicarboxyethyl)-AMP <=> Fumarate + AMP (R01083, EC 4.3.2.2). Catalysed by adenylosuccinate lyase: purB.
3) AMP <=> ADP. ATP + AMP <=> 2 ADP (R00127, EC 2.7.4.3). Catalysed by adenylate kinase: GNH96_06815.
4) ADP <=> ATP. ATP + NDP <=> ADP + Nucleoside triphosphate (R00331, EC 2.7.4.6). Catalysed by nucleoside-diphosphate kinase: GNH96_03420.

Reaction sequence 4
1) ADP => dADP. dADP + Thioredoxin disulfide + H2O <=> Thioredoxin + ADP (R02017, EC 1.17.4.1). Catalysed by ribonucleoside-diphosphate reductase alpha chain: GNH96_08840, GNH96_15730; ribonucleoside-diphosphate reductase beta chain: GNH96_08825.
2) dADP <=> dATP. ATP + dADP <=> ADP + dATP (R01137, EC 2.7.4.6). Catalysed by nucleoside-diphosphate kinase: GNH96_03420.
3) New starting compound: GDP => dGDP. dGDP + Thioredoxin disulfide + H2O <=> GDP + Thioredoxin (R02019, EC 1.17.4.1). Catalysed by ribonucleoside-diphosphate reductase alpha chain: GNH96_08840, GNH96_15730; ribonucleoside-diphosphate reductase beta chain: GNH96_08825.
4) dGDP <=> dGTP. ATP + dGDP <=> ADP + dGTP (R01857, EC 2.7.4.6). Catalysed by nucleoside-diphosphate kinase: GNH96_03420.
5) New starting compound: CDP => dCDP. dCDP + Thioredoxin disulfide + H2O <=> Thioredoxin + CDP (R02024, EC 1.17.4.1). Catalysed by ribonucleoside-diphosphate reductase alpha chain: GNH96_08840, GNH96_15730; ribonucleoside-diphosphate reductase beta chain: GNH96_08825.
6) dCDP => dCTP. ATP + dCDP <=> ADP + dCTP (R02326, EC 2.7.4.6). Catalysed by nucleoside-diphosphate kinase: GNH96_03420.
7) New starting compound: UDP => dUDP. dUDP + Thioredoxin disulfide + H2O <=> Thioredoxin + UDP (R02018, EC 1.17.4.1). Catalysed by ribonucleoside-diphosphate reductase alpha chain: GNH96_08840, GNH96_15730; ribonucleoside-diphosphate reductase beta chain: GNH96_08825.
8) dUDP => dUTP. ATP + dUDP <=> ADP + dUTP (R02331, EC 2.7.4.6). Catalysed by nucleoside-diphosphate kinase: GNH96_03420.

Reaction sequence 5 (genes listed for only part of it)
1) AMP => IMP. Reaction R00181. No gene is listed for this step.
2) IMP => Inosine. IMP + H2O <=> Inosine + Orthophosphate (R01126, EC 3.1.3.5, 3.1.3.-). Catalysed by 5'-nucleotidase: GNH96_03725, GNH96_11095; 5'/3'-nucleotidase: surE (GNH96_05825); GMP/IMP 5'-nucleotidase: GNH96_03240.
3) From the substrate of step 1: AMP => Adenosine. AMP + H2O <=> Adenosine + Orthophosphate (R00183, EC 3.1.3.5). Catalysed by 5'-nucleotidase: GNH96_03725, GNH96_11095; 5'/3'-nucleotidase: surE.
4) Adenosine => Inosine. Adenosine + H2O <=> Inosine + Ammonia (R01560, EC 3.5.4.4). Catalysed by purine-nucleoside/S-methyl-5'-thioadenosine phosphorylase / adenosine deaminase: pgeF (GNH96_08555).
5) Inosine <=> Hypoxanthine. Inosine + Orthophosphate <=> Hypoxanthine + alpha-D-Ribose 1-phosphate (R01863, EC 2.4.2.1). Catalysed by purine-nucleoside/S-methyl-5'-thioadenosine phosphorylase / adenosine deaminase: pgeF; purine/pyrimidine-nucleoside phosphorylase: GNH96_11920.
6) Hypoxanthine => Xanthine. Reaction R01768 or R01769. No gene is listed for this step.
7) Xanthine => Urate. Reaction R02103 or R02107. No gene is listed for this step.

Reaction sequence 6 (genes listed for only part of it)
1) GMP => Guanosine. GMP + H2O <=> Guanosine + Orthophosphate (R01227, EC 3.1.3.5, 3.1.3.-). Catalysed by 5'-nucleotidase: GNH96_03725, GNH96_11095; 5'/3'-nucleotidase: surE; GMP/IMP 5'-nucleotidase: GNH96_03240.
2) Guanosine <=> Guanine. Guanosine + Orthophosphate <=> Guanine + alpha-D-Ribose 1-phosphate (R02147, EC 2.4.2.1). Catalysed by purine-nucleoside/S-methyl-5'-thioadenosine phosphorylase / adenosine deaminase: pgeF; purine/pyrimidine-nucleoside phosphorylase: GNH96_11920.
3) Guanine => Xanthine. Guanine + H2O <=> Xanthine + Ammonia (R01676, EC 3.5.4.3). Catalysed by guanine deaminase: GNH96_12990.
4) Xanthine => Urate. Reaction R02103 or R02107. No gene is listed for this step.

Further reactions
- D-Ribose 5-phosphate => 5-Phospho-alpha-D-ribose 1-diphosphate. ATP + D-Ribose 5-phosphate <=> AMP + 5-Phospho-alpha-D-ribose 1-diphosphate (R01049, EC 2.7.6.1). Catalysed by ribose-phosphate pyrophosphokinase: prs (GNH96_10500), GNH96_12715.
- 1-(5'-Phosphoribosyl)-5-amino-4-imidazolecarboxamide <=> 5-Amino-4-imidazolecarboxyamide. 1-(5'-Phosphoribosyl)-5-amino-4-imidazolecarboxamide + Diphosphate <=> 5-Amino-4-imidazolecarboxyamide + 5-Phospho-alpha-D-ribose 1-diphosphate (R04378, EC 2.4.2.7). Catalysed by adenine phosphoribosyltransferase: GNH96_04655.
- AMP => Adenine. AMP + H2O <=> Adenine + D-Ribose 5-phosphate (R00182, EC 3.2.2.4). Catalysed by pyrimidine/purine-5'-nucleotide nucleosidase: GNH96_02265.
- Hypoxanthine => IMP. IMP + Diphosphate <=> Hypoxanthine + 5-Phospho-alpha-D-ribose 1-diphosphate (R01132, EC 2.4.2.8). Catalysed by hypoxanthine phosphoribosyltransferase: GNH96_07220.
- dAMP <=> dADP. ATP + dAMP <=> ADP + dADP (R01547, EC 2.7.4.3). Catalysed by adenylate kinase: GNH96_06815.
- dAMP <=> Deoxyadenosine. dAMP + H2O <=> Deoxyadenosine + Orthophosphate (R02088, EC 3.1.3.5, 3.1.3.89). Catalysed by 5'-nucleotidase: GNH96_03725, GNH96_11095; 5'/3'-nucleotidase: surE; 5'-deoxynucleotidase: GNH96_04710.
- AMP <=> Adenine. AMP + Diphosphate <=> Adenine + 5-Phospho-alpha-D-ribose 1-diphosphate (R00190, EC 2.4.2.7). Catalysed by adenine phosphoribosyltransferase: GNH96_04655.
- Adenosine <=> AMP. ATP + Adenosine <=> ADP + AMP (R00185, EC 2.7.1.20). Catalysed by adenosine kinase: GNH96_02575.
- Adenosine <=> Adenine. Adenosine + Orthophosphate <=> Adenine + alpha-D-Ribose 1-phosphate (R01561, EC 2.4.2.1). Catalysed by purine-nucleoside/S-methyl-5'-thioadenosine phosphorylase / adenosine deaminase: pgeF; purine/pyrimidine-nucleoside phosphorylase: GNH96_11920.
- Xanthine => Xanthosine 5'-phosphate. Xanthosine 5'-phosphate + Diphosphate <=> Xanthine + 5-Phospho-alpha-D-ribose 1-diphosphate (R02142, EC 2.4.2.8). Catalysed by hypoxanthine phosphoribosyltransferase: GNH96_07220.
- Xanthosine 5'-phosphate => Xanthosine. Xanthosine 5'-phosphate + H2O <=> Xanthosine + Orthophosphate (R02719, EC 3.1.3.5). Catalysed by 5'-nucleotidase: GNH96_03725, GNH96_11095; 5'/3'-nucleotidase: surE.
- Xanthosine <=> Xanthine. Xanthosine + Orthophosphate <=> Xanthine + alpha-D-Ribose 1-phosphate (R02297, EC 2.4.2.1). Catalysed by purine/pyrimidine-nucleoside phosphorylase: GNH96_11920.
- P1,P4-Bis(5'-adenosyl)tetraphosphate => ADP. P1,P4-Bis(5'-adenosyl)tetraphosphate + H2O <=> 2 ADP (R00125, EC 3.6.1.41). Catalysed by bis(5'-nucleosyl)-tetraphosphatase (symmetrical): GNH96_00990.
- ATP => AMP. ATP + H2O <=> AMP + Diphosphate (R00087, EC 3.6.1.9). Catalysed by nucleoside triphosphate diphosphatase: mazG (GNH96_02570).
- ATP => 3',5'-Cyclic AMP. ATP <=> 3',5'-Cyclic AMP + Diphosphate (R00089, EC 4.6.1.1). Catalysed by adenylate cyclase: GNH96_04860, GNH96_05645, GNH96_15215, GNH96_15220.
- 3',5'-Cyclic AMP => AMP. 3',5'-Cyclic AMP + H2O <=> AMP (R00191, EC 3.1.4.53). Catalysed by 3',5'-cyclic-AMP phosphodiesterase: cpdA (GNH96_08030).
- Guanine => GMP. GMP + Diphosphate <=> Guanine + 5-Phospho-alpha-D-ribose 1-diphosphate (R01229, EC 2.4.2.8). Catalysed by hypoxanthine phosphoribosyltransferase: GNH96_07220.
- dGTP => dGMP. dGTP + H2O <=> dGMP + Diphosphate (R01855, EC 3.6.1.-). Catalysed by XTP/dITP diphosphohydrolase: rdgB (GNH96_03080).
- dGMP <=> Deoxyguanosine. dGMP + H2O <=> Deoxyguanosine + Orthophosphate (R01968, EC 3.1.3.5, 3.1.3.89). Catalysed by 5'-nucleotidase: GNH96_03725, GNH96_11095; 5'/3'-nucleotidase: surE; 5'-deoxynucleotidase: GNH96_04710.
- dGMP <=> dGDP. ATP + dGMP <=> ADP + dGDP (R02090, EC 2.7.4.8). Catalysed by guanylate kinase: GNH96_03275.
- N6-Succino-2-amino-2'-deoxyadenylate => dZMP. N6-Succino-2-amino-2'-deoxyadenylate <=> dZMP + Fumarate (R12851, EC 4.3.2.2). Catalysed by adenylosuccinate lyase: purB.
- dZMP => dZDP. dZMP + ATP <=> dZDP + ADP (R12852, EC 2.7.4.8). Catalysed by guanylate kinase: GNH96_03275.
- dZDP => dZTP. dZDP + ATP <=> dZTP + ADP (R12853, EC 2.7.4.6). Catalysed by nucleoside-diphosphate kinase: GNH96_03420.
- GTP => GMP. GTP + H2O <=> GMP + Diphosphate (R00426, EC 3.6.1.9). Catalysed by nucleoside triphosphate diphosphatase: mazG.
- GTP => Guanosine 3'-diphosphate 5'-triphosphate. ATP + GTP <=> AMP + Guanosine 3'-diphosphate 5'-triphosphate (R00429, EC 2.7.6.5). Catalysed by GTP pyrophosphokinase: GNH96_13420; GTP diphosphokinase / guanosine-3',5'-bis(diphosphate) 3'-diphosphatase: GNH96_07030.
- Guanosine 3'-diphosphate 5'-triphosphate <=> Guanosine 3',5'-bis(diphosphate). Guanosine 3'-diphosphate 5'-triphosphate + H2O <=> Guanosine 3',5'-bis(diphosphate) + Orthophosphate (R03409, EC 3.6.1.11, 3.6.1.40). Catalysed by exopolyphosphatase / guanosine-5'-triphosphate,3'-diphosphate pyrophosphatase: ppx (GNH96_07875).
- Guanosine 3',5'-bis(diphosphate) <=> GDP. Guanosine 3',5'-bis(diphosphate) + H2O <=> GDP + Diphosphate (R00336, EC 3.1.7.2). Catalysed by GTP diphosphokinase / guanosine-3',5'-bis(diphosphate) 3'-diphosphatase: GNH96_07030.
- GTP => 3',5'-Cyclic GMP. GTP <=> 3',5'-Cyclic GMP + Diphosphate (R00434, EC 4.6.1.1). Catalysed by adenylate cyclase: GNH96_04860, GNH96_05645, GNH96_15215, GNH96_15220.
- ITP => IDP. ITP + H2O <=> IDP + Orthophosphate (R00719, EC 3.6.1.73). Catalysed by inosine/xanthosine triphosphatase: GNH96_10370.
- IDP <=> ITP. ATP + IDP <=> ADP + ITP (R00722, EC 2.7.4.6). Catalysed by nucleoside-diphosphate kinase: GNH96_03420.
- ITP => IMP. ITP + H2O <=> IMP + Diphosphate (R00720, EC 3.6.1.66). Catalysed by XTP/dITP diphosphohydrolase: rdgB; nucleoside triphosphate diphosphatase: mazG.
- ADP-ribose => D-Ribose 5-phosphate. ADP-ribose + H2O <=> AMP + D-Ribose 5-phosphate (R01054, EC 3.6.1.13, 3.6.1.-). Catalysed by ADP-ribose diphosphatase: GNH96_09265.
- alpha-D-Ribose 1-phosphate <=> D-Ribose 5-phosphate (R01057, EC 5.4.2.2). Catalysed by phosphoglucomutase: GNH96_15140; phosphomannomutase / phosphoglucomutase: GNH96_00515.
- XTP => Xanthosine 5'-phosphate. XTP + H2O <=> Xanthosine 5'-phosphate + Diphosphate (R02720, EC 3.6.1.66). Catalysed by XTP/dITP diphosphohydrolase: rdgB.
- dIDP <=> dITP. ATP + dIDP <=> ADP + dITP (R03530, EC 2.7.4.6). Catalysed by nucleoside-diphosphate kinase: GNH96_03420.
- dITP => 2'-Deoxyinosine 5'-phosphate. dITP + H2O <=> 2'-Deoxyinosine 5'-phosphate + Diphosphate (R03531, EC 3.6.1.66). Catalysed by XTP/dITP diphosphohydrolase: rdgB.
- 3'-AMP => Adenosine. 3'-AMP + H2O <=> Adenosine + Orthophosphate (R01562, EC 3.1.3.6). Catalysed by 5'/3'-nucleotidase: surE.
- Guanosine 3'-phosphate => Guanosine. Guanosine 3'-phosphate + H2O <=> Guanosine + Orthophosphate (R02148, EC 3.1.3.6). Catalysed by 5'/3'-nucleotidase: surE.
- Sulfate => Adenylyl sulfate. ATP + Sulfate <=> Diphosphate + Adenylyl sulfate (R00529, EC 2.7.7.4). Catalysed by sulfate adenylyltransferase subunit 1: cysN (GNH96_00265), cysN (GNH96_05345); sulfate adenylyltransferase subunit 2: cysD (GNH96_00270).
- Adenylyl sulfate => 3'-Phosphoadenylyl sulfate. ATP + Adenylyl sulfate <=> ADP + 3'-Phosphoadenylyl sulfate (R00509, EC 2.7.1.25). Catalysed by adenylylsulfate kinase: cysC (GNH96_06360), cysC (GNH96_12215).

Compounds on the reference map, across all species
ATP; ADP; CO2; Ammonia; AMP; GDP; Glycine; DNA; GTP; RNA; Glyoxylate; 3'-Phosphoadenylyl sulfate; Adenosine 3',5'-bisphosphate; Sulfate; L-Glutamine; ITP; Urea; IDP; D-Ribose 5-phosphate; 5-Phospho-alpha-D-ribose 1-diphosphate; IMP; dATP; GMP; Adenine; Carbamoyl phosphate; dADP; Oxalate; Adenosine; Adenylyl sulfate; Guanine; Hypoxanthine; dGTP; HCO3-; Inosine; ADP-ribose; Deoxyguanosine; dAMP; dGDP; dGMP; Urate; Xanthine; Guanosine; Allantoate; Deoxyadenosine; 3',5'-Cyclic AMP; (S)-Ureidoglycolate; alpha-D-Ribose 1-phosphate; Xanthosine 5'-phosphate; XTP; Oxalureate; 3',5'-Cyclic GMP; Guanosine 3',5'-bis(diphosphate); P1,P4-Bis(5'-adenosyl)tetraphosphate; P1,P4-Bis(5'-guanosyl) tetraphosphate; dIDP; dITP; 3'-AMP; Oxamate; Xanthosine; (S)-Ureidoglycine; (R)(-)-Allantoin; (S)-Allantoin; 2',3'-Cyclic AMP; N-Formiminoglycine; 5-Phosphoribosylamine; Aminoimidazole ribotide; Adenosine tetraphosphate; Inosine 5'-tetraphosphate; N6-(1,2-Dicarboxyethyl)-AMP; 5'-Phosphoribosylglycinamide; 5-Amino-4-imidazolecarboxyamide; 5'-Phosphoribosyl-N-formylglycinamide; P1,P4-Bis(5'-xanthosyl) tetraphosphate; Guanosine 3'-diphosphate 5'-triphosphate; 2-(Formamido)-N1-(5'-phosphoribosyl)acetamidine; 1-(5'-Phosphoribosyl)-5-amino-4-imidazolecarboxamide; 1-(5'-Phosphoribosyl)-5-formamido-4-imidazolecarboxamide; 1-(5-Phospho-D-ribosyl)-5-amino-4-imidazolecarboxylate; 1-(5'-Phosphoribosyl)-5-amino-4-(N-succinocarboxamide)-imidazole; 5-Aminoimidazole; Deoxyinosine; Urate-3-ribonucleoside; 5-Ureido-4-imidazole carboxylate; 5-Amino-4-imidazole carboxylate; Acetyl adenylate; Guanosine 3'-phosphate; 2',3'-Cyclic GMP; Imidazolone; 2'-Deoxyinosine 5'-phosphate; P1,P3-Bis(5'-adenosyl) triphosphate; 5'-Benzoylphosphoadenosine; 5'-Butyrylphosphoinosine; 5-Hydroxyisourate; 5-Hydroxy-2-oxo-4-ureido-2,5-dihydro-1H-imidazole-5-carboxylate; 5-Carboxyamino-1-(5-phospho-D-ribosyl)imidazole; N6-Succino-2-amino-2'-deoxyadenylate; dZMP; dZDP; dZTP; 8-Hydroxyadenine; 2,8-Dihydroxyadenine

This pathway is Purine metabolism - Methylococcus geothermalis.
KEGG pathway metu00230
Class: Metabolism > Nucleotide metabolism

Modules complete in this genome
- De novo purine biosynthesis, PRPP + glutamine => IMP (M00048)
- Adenine ribonucleotide biosynthesis, IMP => ADP,ATP (M00049)
- Guanine ribonucleotide biosynthesis, IMP => GDP,GTP (M00050)
- Deoxyribonucleotide biosynthesis, ADP/GDP/CDP/UDP => dATP/dGTP/dCTP/dUTP (M00053)
- PRPP biosynthesis, ribose-5P => PRPP (M00005)

Related pathways
- Pentose phosphate pathway; Arginine biosynthesis; Alanine, aspartate and glutamate metabolism; Glycine, serine and threonine metabolism; Histidine metabolism; Glyoxylate and dicarboxylate metabolism; Thiamine metabolism; Riboflavin metabolism; Folate biosynthesis
